A KEGG organism pathway
Organism: Gynuella sunshinyii (Prokaryotes > Bacteria > other Gammaproteobacteria > Gynuella)
Projected from a reference pathway through KEGG orthologs, so not all of it need apply to this organism.

## Interactions and regulation (reference wiring, genes placed by orthology)
- Key: -> activation, -| inhibition, => induced expression, =| repressed expression, --- binding, -+- dissociation, ..> indirect effect, -/- lost interaction, ... state change.
- YC6258_02725 [oxa] -| beta-Lactam antibiotics
- beta-Lactam antibiotics -| YC6258_01045 [mrcA]; YC6258_02426 [mrdA]; YC6258_02387 [ftsI]; the complex of YC6258_01376 [acrB]/YC6258_01589 [acrB] + YC6258_01375 [acrA]/YC6258_01588 [acrA] + YC6258_01876 [tolC]/YC6258_05848 [tolC]/YC6258_02125 [oprM]
- beta-Lactam antibiotics -> YC6258_01560 [oppA] group (YC6258_01560 [oppA], YC6258_01561 [oppB], YC6258_01562 [oppC], YC6258_01563 [oppD], YC6258_01564 [oppF]) (indirect effect)
- YC6258_01560 [oppA] group -> YC6258_04911 [nagZ] (indirect effect)

## Genes
- YC6258_04911: beta-glucosidase-related glycosidase [K01207; EC 3.2.1.52]
- YC6258_01560: ABC-type oligopeptide transport system, periplasmic component [K15580]
- YC6258_01561: ABC-type dipeptide/oligopeptide/nickel transport system, permease component [K15581]
- YC6258_01562: ABC-type dipeptide/oligopeptide/nickel transport system, permease component [K15582]
- YC6258_01563: ABC-type dipeptide/oligopeptide/nickel transport system, ATPase component [K15583]
- YC6258_01564: ABC-type dipeptide/oligopeptide/nickel transport system, ATPase component [K10823]
- YC6258_01375: membrane-fusion protein [K03585]
- YC6258_01588: membrane-fusion protein [K03585]
- YC6258_01376: cation/multidrug efflux pump [K18138]
- YC6258_01589: cation/multidrug efflux pump [K18138]
- YC6258_02125: outer membrane protein [K18139]
- YC6258_01876: outer membrane protein [K12340]
- YC6258_05848: outer membrane protein [K12340]
- YC6258_01045: membrane carboxypeptidase/penicillin-binding protein [K05366; EC 2.4.99.28, 3.4.16.4]
- YC6258_02426: cell division protein FtsI/penicillin-binding protein 2 [K05515; EC 3.4.16.4]
- YC6258_02387: cell division protein FtsI/penicillin-binding protein 2 [K03587; EC 3.4.16.4]
- YC6258_02725: beta-lactamase class D [K17838; EC 3.5.2.6]

Name of this pathway: beta-Lactam resistance - Gynuella sunshinyii
KEGG pathway gsn01501
Class: Human Diseases > Drug resistance: antimicrobial
